# Phf2
Organism: Mus musculus (translated from human by orthology)
Modification: demethylation
Protein name: Lysine-specific demethylase PHF2

Substrates and sites (the sources may list a subunit or partner of the modifying enzyme):
H3-3a; H3-3b: Lys10 [SIGNOR; PMID 21532585]
H3c1; H3c8; H3c10; H3c11: Lys10 [SIGNOR; PMID 21532585]
H3c2; H3c3; H3c4; H3c6; H3c7; H3c13; H3c14; H3c15: Lys10 [SIGNOR; PMID 21532585]